Organism: Brachypodium distachyon
Source: MapMan bin assignment (PLAZA 5.0)

Genes assigned to this bin (4):
Bradi1g05749, Bradi4g17790, Bradi5g13944, rpl33

MapMan bin: Protein biosynthesis > organelle machinery > plastidial ribosome > large ribosomal subunit proteome > component psRPL33
Identifier: 17.7.2.1.28
Parent bin: Protein biosynthesis > organelle machinery > plastidial ribosome > large ribosomal subunit proteome
